EMBL GEMs Mycobacterium palustre DSM 44572: Citric Acid Cycle
Organism: Mycobacterium palustre DSM 44572
14 reactions and 20 genes.
The model file names no subsystems; reactions are grouped by the subsystem or pathway that their identifiers have in BiGG, VMH, KEGG or MetaCyc, so a group may be only a fragment of its pathway.

1. Oxoglutarate dehydrogenase (dihydrolipoamide S-succinyltransferase) (AKGDb), EC 2.3.1.61
   CoA + S Succinyldihydrolipoamide => Succinyl-CoA + Dihydrolipoamide  (cytosol)
   Genes: WP_085077938.1

2. Succinyl-CoA synthetase (ADP-forming) (SUCOAS), EC 6.2.1.5
   ATP + CoA + Succinate <=> ADP + Phosphate + Succinyl-CoA  (cytosol)
   Genes: WP_085078385.1 and WP_085078386.1

3. Fumarate reductase (FRD3), EC 1.3.99.1
   2-Demethylmenaquinol 8 + Fumarate => 2-Demethylmenaquinone 8 + Succinate  (cytosol)
   Genes: (WP_085078308.1 and WP_085080276.1 and WP_085080277.1 and WP_085080319.1) or (WP_085078309.1 and WP_085080276.1 and WP_085080277.1 and WP_085080319.1) or (WP_085080276.1 and WP_085080277.1 and WP_085080278.1 and WP_085080319.1)

4. Fumarase (FUM), EC 4.2.1.2
   Fumarate + H2O <=> L-Malate  (cytosol)
   Genes: WP_085077615.1

5. Malate dehydrogenase (MDH), EC 1.1.1.37
   L-Malate + NAD+ <=> H+ + NADH + Oxaloacetate  (cytosol)
   Genes: WP_085078138.1

6. Citrate synthase (CS), EC 2.3.3.3
   Acetyl-CoA + H2O + Oxaloacetate => Citrate + CoA + H+  (cytosol)
   Genes: WP_085078625.1 or WP_085078628.1

7. Aconitase (ACONT), EC 4.2.1.3
   Citrate <=> Isocitrate  (cytosol)
   Genes: WP_085080732.1

8. Isocitrate dehydrogenase (NADP) (ICDHyr), EC 1.1.1.42
   Isocitrate + NADP+ <=> 2-Oxoglutarate + CO2 + NADPH  (cytosol)
   Genes: WP_085080287.1 or WP_085080288.1

9. 2 oxoglutarate decarboxylase (OXGDC), EC 4.1.1.71
   2-Oxoglutarate + H+ => CO2 + Succinic semialdehyde  (cytosol)
   Genes: WP_085078130.1

10. Citrate lyase (CITL), EC 4.1.3.6
   Citrate => Acetate + Oxaloacetate  (cytosol)
   Genes: WP_085076575.1

11. Malate dehydrogenase (ubiquinone 8 as acceptor) (MDH2)
   L-Malate + Ubiquinone-8 => Oxaloacetate + Ubiquinol-8  (cytosol)
   Genes: WP_085076260.1

12. Malate dehydrogenase (menaquinone 8 as acceptor) (MDH3)
   L-Malate + Menaquinone 8 => Menaquinol 8 + Oxaloacetate  (cytosol)
   Genes: WP_085076260.1

13. Fumarate reductase (FRD2)
   Fumarate + Menaquinol 8 => Menaquinone 8 + Succinate  (cytosol)
   Genes: (WP_085078308.1 and WP_085080276.1 and WP_085080277.1 and WP_085080319.1) or (WP_085078309.1 and WP_085080276.1 and WP_085080277.1 and WP_085080319.1) or (WP_085080276.1 and WP_085080277.1 and WP_085080278.1 and WP_085080319.1)

14. Succinate dehydrogenase (SUCD1), EC 1.3.5.1
   FADH2 + Fumarate => FAD + Succinate  (cytosol)
   Genes: WP_085080295.1 or (WP_085078308.1 and WP_085080276.1 and WP_085080277.1 and WP_085080319.1) or (WP_085078309.1 and WP_085080276.1 and WP_085080277.1 and WP_085080319.1) or (WP_085080276.1 and WP_085080277.1 and WP_085080278.1 and WP_085080319.1)